GMP biosynthesis via salvage pathway in Erwinia typographi

Class: Purine metabolism. Proteins placed by automatic annotation (unreviewed entries).

Sub-pathway: GMP from guanine
Step 1 of 1: hypoxanthine phosphoribosyltransferase (EC 2.4.2.8); xanthine phosphoribosyltransferase (EC 2.4.2.22). Genes: gpt (NG99_24890, A0A0A3YJ36)
  IMP + diphosphate = hypoxanthine + 5-phospho-alpha-D-ribose 1-diphosphate [RHEA:17973]
  GMP + diphosphate = guanine + 5-phospho-alpha-D-ribose 1-diphosphate [RHEA:25424]
  XMP + diphosphate = xanthine + 5-phospho-alpha-D-ribose 1-diphosphate [RHEA:10800]

Not placed at a step:
Member: inosine kinase (EC 2.7.1.73). Genes: gsk (NG99_06135, A0A0A3ZBE3)
  inosine + ATP = IMP + ADP + H(+) [RHEA:21140]
  guanosine + ATP = GMP + ADP + H(+) [RHEA:27710]
